Phosphatidylcholine biosynthesis in Prunus avium

Class: Phospholipid metabolism. Proteins placed by automatic annotation (unreviewed entries).

Member: phosphatidyl-N-methylethanolamine N-methyltransferase (EC 2.1.1.71). Genes: LOC110763381 (A0A6P5T3G7)
  a 1,2-diacyl-sn-glycero-3-phospho-N-methylethanolamine + S-adenosyl-L-methionine = a 1,2-diacyl-sn-glycero-3-phospho-N,N-dimethylethanolamine + S-adenosyl-L-homocysteine + H(+) [RHEA:32735]
  a 1,2-diacyl-sn-glycero-3-phospho-N,N-dimethylethanolamine + S-adenosyl-L-methionine = a 1,2-diacyl-sn-glycero-3-phosphocholine + S-adenosyl-L-homocysteine + H(+) [RHEA:32739]
Other members. Genes: LOC110757061 (A0A6P5SBK8)
